Organism: Mimulus guttatus
Source: MguttatusCyc enzyme list, placed on PMN pathways by enzyme name (computationally predicted pathway/genome database)

Reaction steps:
1. carbamate + 2 H+ => CO2 + ammonium (EC 4.2.1.104; spontaneous)
   follows step 3
2. CO2 + H2O <=> hydrogen carbonate + H+ (EC 4.2.1.1)
   enzyme: carbonic anhydrase, encoded by Migut.L01417, Migut.L01784, Migut.D02246, Migut.L01718, Migut.B00559, Migut.K00103, Migut.E00162, Migut.J01717, Migut.J01718, Migut.J01720, Migut.J00449, Migut.J01029, Migut.J01719, Migut.H00113
3. cyanate + hydrogen carbonate + H+ => carbamate + CO2 (EC 4.2.1.104)
   enzyme: cyanase, encoded by Migut.G00494

Genes (15): Migut.L01417, Migut.L01784, Migut.D02246, Migut.L01718, Migut.B00559, Migut.K00103, Migut.E00162, Migut.J01717, Migut.J01718, Migut.J01720, Migut.J00449, Migut.J01029, Migut.J01719, Migut.H00113, Migut.G00494

Pathway name: cyanate degradation

Identifier: CYANCAT-PWY
Synonyms: cyanate catabolism
Pathway class: Detoxification; Nitrogen Compound Metabolism
Evidence in the reference record: experimental

Summary (from the reference record of this pathway):
General background: The catabolic activities involved in the degradation of cyanate in plants correspond to the outlined pathway in microorganisms [PMID 12232176]. The first enzyme, catalyzing the hydratation of cyanate to form the intermediate carbamate and final products ammonia and carbon dioxide (former EC 4.3.99.1 has been changed to the present EC 4.2.1.104) has not yet been identified in Arabidopsis. The second step catalyzed by carbonic anhydrase (syn. carbonate dehydratase - EC 4.2.1.1) comprises the reversible hydration of CO2 to bicarbonate, a reaction underlying many diverse physiological processes [PMID 8673298]. About the pathway: Carbonic anhydrases (CA's) in plants are divided into three groups, α-CA, β-CA and γ-CA. Carbon anhydrases are zinc metalloenzymes representing one of the most abundant soluble proteins in leaves of higher plants. Although identified in the three domains of life: archaea, bacteria and plants, underlining their vital metabolic importance, none of the carbonic anhydrases have been characterized in plants on a biochemical basis. However, their various functions exceeding the mere detoxification of cyanate has been the late focus in research elucidating the catalytic function [PMID 12147257] and role of CA's in plant metabolism. To date eight α-CAs, six β-CAs [PMID 17407539] and three γ-CAs (plus two γ-CA like proteins) [PMID 15604675] [PMID 16407270] have been identified in Arabidopsis thaliana. The familie of β-CA, restricted to plants and other eucaryotes [PMID 8673298] has been found to be involved in maintaining the supply of CO2 for Rubisco in the chloroplast [PMID 1463847] [PMID 8029363] or as a cytosolic enzyme catalyzing bicarbonate synthesis to feed the PEP carboxylase [PMID 7520589]. Β-carbonic anhydrases are targeted toward chloroplast (βCA1, βCA5), cytosol (β-CA2, β-CA3), plasma membrane (β-CA4) and mitochondria (β-CA6). This targeting and specific induced expression of those genes indicates that β-CA's play particular roles in the various compartments, tissues and organs of plants [PMID 17407539]. The γ-CA's, including the γ-CA like proteins have been demonstrated to be part of the complex of mitochondrial complex I [PMID 15821992] forming one out of three subcomplexes, i.e. the spherical extra matrix domain [PMID 16407270].
